Organism: Amycolatopsis endophytica. Proteins placed by automatic annotation (unreviewed entries).

Sub-pathway: UDP from UMP (UMPK route)
Step 1 of 1: UMP kinase (EC 2.7.4.22). Genes: pyrH (HNR02_000186, A0A853AVY8)
  UMP + ATP = UDP + ADP [RHEA:24400]

Sub-pathway: CTP from UDP
Step 2 of 2: CTP synthase (glutamine hydrolyzing) (EC 6.3.4.2). Genes: pyrG (HNR02_006045, A0A853BCC5)
  UTP + L-glutamine + ATP + H2O = CTP + L-glutamate + ADP + phosphate + 2 H(+) [RHEA:26426]
  UTP + NH4(+) + ATP = CTP + ADP + phosphate + 2 H(+) [RHEA:16597]
  L-glutamine + H2O = L-glutamate + NH4(+) [RHEA:15889]

Pathway: CTP biosynthesis via de novo pathway (pyrimidine metabolism) in Amycolatopsis endophytica.
